# Regulation of lipolysis in adipocytes - Microtus oregoni (creeping vole)
KEGG pathway morg04923
Organism: Microtus oregoni (creeping vole) (Eukaryotes > Animals > Mammals > Rodents)
Derived from the reference map by orthology, which does not show that the pathway is active here.
Class: Organismal Systems > Endocrine system

Interactions and regulation (reference wiring, genes placed by orthology)
* Corticosterone indirectly induces expression of Pnpla2.
* Pnpla2 binds Abhd5.
* Tshb/Cga activates Tshr/121434457 [TSHR].
* Tshr/121434457 [TSHR] activates Gnas/121440831 [GNAS].
* Gnas/121440831 [GNAS] activates Adcy1 group (Adcy1, Adcy2, Adcy4, Adcy5, Adcy6, Adcy7, Adcy8, Adcy9, 121439713 [ADCY3], 121439725 [ADCY3]).
* Adcy1 group activates 3',5'-Cyclic AMP.
* 3',5'-Cyclic AMP activates Prkacb/Prkaca.
* Prkacb/Prkaca activates Plin1 and Lipe by phosphorylation.
* L-Adrenaline activates Adrb1 group (Adrb1, Adrb2, Adrb3, 121445293 [ADRB2]).
* Adrb1 group activates Gnas/121440831 [GNAS].
* L-Noradrenaline activates Adrb1 group.
* Cidec binds Plin1.
* Nppa/121448783 [NPPA] activates Npr1.
* Npr1 activates 3',5'-Cyclic GMP.
* 3',5'-Cyclic GMP activates Prkg1/Prkg2.
* Prkg1/Prkg2 activates Plin1 and Lipe by phosphorylation.
* Ins activates Insr.
* Insr activates Irs1 group (Irs1, Irs2, 121446140 [IRS3], 121436878 [IRS4], 121437242 [IRS4]).
* Insr indirectly activates 121454197 [PLA2G16].
* Insr indirectly represses expression of Pnpla2.
* 121454197 [PLA2G16] activates Arachidonate.
* Irs1 group activates Pik3ca group (Pik3ca, Pik3cb, Pik3r1, Pik3r2, 121441780 [PIK3CA_B_D], 121448116 [PIK3CA_B_D], 121448002 [PIK3R1_2_3]).
* Pik3ca group indirectly activates Akt1/Akt3/Akt2.
* Akt1/Akt3/Akt2 activates Pde3b.
* Adenosine activates Adora1.
* Adora1 activates Gnai3 group (Gnai3, Gnai2, 121434752 [GNAI], 121437910 [GNAI], 121458947 [GNAI]).
* Gnai3 group inhibits Adcy1 group.
* Prostaglandin E2 activates Ptger3.
* Ptger3 activates Gnai3 group.
* Npy activates Npy1r.
* Npy1r activates Gnai3 group.

Genes
* Ptgs1 (121462732): prostaglandin-endoperoxide synthase 1 [K00509; EC 1.14.99.1]
* 121441780: phosphatidylinositol 4,5-bisphosphate 3-kinase catalytic subunit delta isoform-like [K00922; EC 2.7.1.153]
* 121448116: phosphatidylinositol 4,5-bisphosphate 3-kinase catalytic subunit delta isoform isoform X1 [K00922; EC 2.7.1.153]
* Pik3ca (121453059): phosphatidylinositol 4,5-bisphosphate 3-kinase catalytic subunit alpha isoform [K00922; EC 2.7.1.153]
* Pik3cb (121464321): phosphatidylinositol 4,5-bisphosphate 3-kinase catalytic subunit beta isoform isoform X1 [K00922; EC 2.7.1.153]
* Mgll (121434743): monoglyceride lipase isoform X1 [K01054; EC 3.1.1.23]
* 121448002: phosphatidylinositol 3-kinase regulatory subunit gamma isoform X1 [K02649]
* Pik3r1 (121455952): phosphatidylinositol 3-kinase regulatory subunit alpha isoform X1 [K02649]
* Pik3r2 (121462841): phosphatidylinositol 3-kinase regulatory subunit beta [K02649]
* Adrb1 (121454690): adrenergic receptor beta-1 [K04141]
* Adrb2 (121440644): adrenergic receptor beta-2 [K04142]
* 121445293: adrenergic receptor beta-2 [K04142]
* Adrb3 (121462425): adrenergic receptor beta-3 [K04143]
* Npy1r (121462515): neuropeptide Y receptor type 1 [K04204]
* 121434457: thyrotropin receptor [K04249]
* Tshr (121452518): thyrotropin receptor [K04249]
* Ptger3 (121449314): prostaglandin E receptor 3 [K04260]
* Adora1 (121445962): adenosine receptor A1 [K04265]
* Prkacb (121451033): cAMP-dependent protein kinase catalytic subunit beta isoform X1 [K04345; EC 2.7.11.11]
* Prkaca (121455756): cAMP-dependent protein kinase catalytic subunit alpha [K04345; EC 2.7.11.11]
* Akt1 (121434429): RAC-alpha serine/threonine-protein kinase [K04456; EC 2.7.11.1]
* Akt3 (121435875): RAC-gamma serine/threonine-protein kinase isoform X1 [K04456; EC 2.7.11.1]
* Akt2 (121449224): RAC-beta serine/threonine-protein kinase isoform X1 [K04456; EC 2.7.11.1]
* Ins (121457317): insulin [K04526]
* Insr (121465153): insulin receptor isoform X1 [K04527; EC 2.7.10.1]
* 121434752: guanine nucleotide-binding protein G(i) subunit alpha-1 [K04630]
* 121437910: guanine nucleotide-binding protein G(i) subunit alpha-3 [K04630]
* Gnai3 (121446778): guanine nucleotide-binding protein G(i) subunit alpha-3 [K04630]
* 121458947: guanine nucleotide-binding protein G(i) subunit alpha-1 [K04630]
* Gnai2 (121464390): guanine nucleotide-binding protein G(i) subunit alpha-2 [K04630]
* Gnas (121440830): guanine nucleotide-binding protein G(s) subunit alpha isoforms XLas isoform X1 [K04632]
* 121440831: neuroendocrine secretory protein 55-like [K04632]
* Npy (121440025): neuropeptide Y [K05232]
* Tshb (121437809): thyrotropin subunit beta [K05251]
* Irs2 (121462188): insulin receptor substrate 2 [K07187]
* Lipe (121450098): hormone-sensitive lipase isoform X1 [K07188; EC 3.1.1.79]
* Prkg1 (121453885): cGMP-dependent protein kinase 1 [K07376; EC 2.7.11.12]
* Adcy1 (121459308): adenylate cyclase type 1 [K08041; EC 4.6.1.1]
* Adcy2 (121433645): adenylate cyclase type 2 [K08042; EC 4.6.1.1]
* 121439713: adenylate cyclase 3 [K08043; EC 4.6.1.1]
* 121439725: adenylate cyclase 3 [K08043; EC 4.6.1.1]
* Adcy4 (121434995): adenylate cyclase type 4 [K08044; EC 4.6.1.1]
* Adcy5 (121461694): adenylate cyclase type 5 [K08045; EC 4.6.1.1]
* Adcy6 (121441427): adenylate cyclase type 6 isoform X1 [K08046; EC 4.6.1.1]
* Adcy7 (121446853): adenylate cyclase type 7 [K08047; EC 4.6.1.1]
* Adcy8 (121461516): adenylate cyclase type 8 isoform X1 [K08048; EC 4.6.1.1]
* Adcy9 (121463621): adenylate cyclase type 9 isoform X1 [K08049; EC 4.6.1.1]
* Cga (121458490): glycoprotein hormones alpha chain [K08522]
* Plin1 (121453362): perilipin-1 [K08768]
* Aqp7 (121458414): aquaporin-7 [K08771]
* Ptgs2 (121455411): prostaglandin G/H synthase 2 [K11987; EC 1.14.99.1]
* Npr1 (121450605): atrial natriuretic peptide receptor 1 [K12323; EC 4.6.1.2]
* Nppa (121441819): natriuretic peptides A [K12334]
* 121448783: natriuretic peptide A [K12334]
* Pde3b (121457850): cGMP-inhibited 3',5'-cyclic phosphodiesterase B [K13296; EC 3.1.4.17]
* Abhd5 (121464361): abhydrolase domain-containing protein 5 [K13699; EC 2.3.1.51]
* Irs1 (121446925): insulin receptor substrate 1 [K16172]
* Pnpla2 (121458007): patatin-like phospholipase domain-containing protein 2 [K16816; EC 3.1.1.3]
* 121454197: HRAS-like suppressor 3 [K16817; EC 3.1.1.32, 3.1.1.4]
* 121446140: insulin receptor substrate 1-like [K17445]
* 121436878: LOW QUALITY PROTEIN: insulin receptor substrate 4-like [K17446]
* 121437242: LOW QUALITY PROTEIN: insulin receptor substrate 4-like [K17446]
* Prkg2 (121460822): cGMP-dependent protein kinase 2 [K19477; EC 2.7.11.12]
* Cidec (121439720): cell death activator CIDE-C [K25878]
